Organism: Vaccinium macrocarpon
Source: MapMan bin assignment (PLAZA 5.0)

Genes assigned to this bin (2):
- vmacro18338
- vmacro23156

MapMan bin: Protein biosynthesis > organelle machinery > plastidial ribosome > small ribosomal subunit proteome > component psRPS21 or mtRPS21
Identifier: 17.7.2.2.21
Parent bin: Protein biosynthesis > organelle machinery > plastidial ribosome > small ribosomal subunit proteome
